Organism: Zoysia pacifica
Source: PlantRegMap (part 3 of 3)

Genes with the motif in their promoter, continued:
Zpz_sc01778.1.g00010.1.am.mk, Zpz_sc01778.1.g00090.1.am.mk, Zpz_sc01779.1.g00120.1.am.mk, Zpz_sc01779.1.g00170.1.am.mk, Zpz_sc01780.1.g00030.1.sm.mkhc, Zpz_sc01780.1.g00040.1.am.mk, Zpz_sc01781.1.g00060.1.am.mk, Zpz_sc01783.1.g00040.1.am.mk, Zpz_sc01784.1.g00110.1.am.mk, Zpz_sc01784.1.g00120.1.sm.mkhc, Zpz_sc01786.1.g00020.1.sm.mk, Zpz_sc01790.1.g00180.1.sm.mkhc, Zpz_sc01791.1.g00050.1.am.mk, Zpz_sc01792.1.g00040.1.es.mkhc, Zpz_sc01792.1.g00120.1.am.mk, Zpz_sc01793.1.g00040.1.am.mk, Zpz_sc01793.1.g00050.1.am.mk, Zpz_sc01794.1.g00030.1.am.mk, Zpz_sc01797.1.g00110.1.am.mk, Zpz_sc01803.1.g00020.1.am.mk, Zpz_sc01805.1.g00060.1.am.mk, Zpz_sc01805.1.g00070.1.am.mk, Zpz_sc01807.1.g00150.1.sm.mkhc, Zpz_sc01808.1.g00130.1.am.mk, Zpz_sc01811.1.g00100.1.am.mk,
Zpz_sc01811.1.g00120.1.am.mk, Zpz_sc01816.1.g00030.1.am.mk, Zpz_sc01817.1.g00040.1.am.mk, Zpz_sc01821.1.g00020.1.am.mk, Zpz_sc01824.1.g00040.1.am.mk, Zpz_sc01826.1.g00120.1.sm.mkhc, Zpz_sc01827.1.g00020.1.am.mkhc, Zpz_sc01828.1.g00050.1.sm.mk, Zpz_sc01828.1.g00080.1.am.mk, Zpz_sc01831.1.g00040.1.sm.mk, Zpz_sc01834.1.g00010.1.am.mk, Zpz_sc01840.1.g00030.1.sm.mkhc, Zpz_sc01841.1.g00020.1.am.mk, Zpz_sc01842.1.g00070.1.sm.mkhc, Zpz_sc01844.1.g00010.1.sm.mk, Zpz_sc01845.1.g00030.1.am.mk, Zpz_sc01846.1.g00180.1.sm.mkhc, Zpz_sc01847.1.g00150.1.am.mk, Zpz_sc01855.1.g00130.1.sm.mk, Zpz_sc01856.1.g00010.1.am.mk, Zpz_sc01858.1.g00080.1.am.mk, Zpz_sc01859.1.g00030.1.am.mkhc, Zpz_sc01862.1.g00100.1.sm.mk, Zpz_sc01864.1.g00070.1.am.mk, Zpz_sc01865.1.g00080.1.am.mk,
Zpz_sc01870.1.g00060.1.am.mk, Zpz_sc01870.1.g00130.1.am.mk, Zpz_sc01876.1.g00050.1.am.mkhc, Zpz_sc01878.1.g00020.1.sm.mkhc, Zpz_sc01879.1.g00070.1.sm.mk, Zpz_sc01879.1.g00110.1.am.mk, Zpz_sc01880.1.g00090.1.sm.mk, Zpz_sc01881.1.g00010.1.am.mk, Zpz_sc01881.1.g00050.1.am.mkhc, Zpz_sc01883.1.g00020.1.am.mk, Zpz_sc01884.1.g00090.1.sm.mkhc, Zpz_sc01887.1.g00060.1.sm.mkhc, Zpz_sc01890.1.g00020.1.am.mk, Zpz_sc01890.1.g00090.1.am.mk, Zpz_sc01891.1.g00080.1.am.mk, Zpz_sc01892.1.g00020.1.am.mk, Zpz_sc01893.1.g00100.1.am.mk, Zpz_sc01896.1.g00010.1.am.mk, Zpz_sc01901.1.g00110.1.sm.mkhc, Zpz_sc01901.1.g00180.1.am.mk, Zpz_sc01902.1.g00100.1.am.mk, Zpz_sc01905.1.g00010.1.am.mk, Zpz_sc01907.1.g00080.1.sm.mkhc, Zpz_sc01915.1.g00110.1.am.mk, Zpz_sc01915.1.g00120.1.am.mk,
Zpz_sc01915.1.g00130.1.am.mk, Zpz_sc01915.1.g00140.1.am.mk, Zpz_sc01916.1.g00060.1.sm.mkhc, Zpz_sc01918.1.g00040.1.am.mk, Zpz_sc01918.1.g00080.1.am.mk, Zpz_sc01918.1.g00100.1.am.mk, Zpz_sc01919.1.g00060.1.sm.mkhc, Zpz_sc01919.1.g00160.1.am.mk, Zpz_sc01920.1.g00050.1.am.mk, Zpz_sc01920.1.g00060.1.am.mk, Zpz_sc01921.1.g00050.1.am.mk, Zpz_sc01930.1.g00200.1.am.mk, Zpz_sc01930.1.g00220.1.am.mk, Zpz_sc01933.1.g00010.1.am.mk, Zpz_sc01935.1.g00070.1.am.mkhc, Zpz_sc01938.1.g00090.1.am.mkhc, Zpz_sc01941.1.g00090.1.sm.mk, Zpz_sc01942.1.g00140.1.sm.mkhc, Zpz_sc01945.1.g00080.1.am.mkhc, Zpz_sc01946.1.g00060.1.am.mk, Zpz_sc01953.1.g00010.1.am.mk, Zpz_sc01955.1.g00110.1.sm.mk, Zpz_sc01956.1.g00030.1.am.mk, Zpz_sc01956.1.g00060.1.am.mk, Zpz_sc01963.1.g00120.1.sm.mk,
Zpz_sc01968.1.g00070.1.am.mk, Zpz_sc01971.1.g00090.1.sm.mk, Zpz_sc01976.1.g00120.1.sm.mkhc, Zpz_sc01982.1.g00020.1.am.mk, Zpz_sc01982.1.g00120.1.am.mk, Zpz_sc01983.1.g00020.1.sm.mkhc, Zpz_sc01983.1.g00050.1.sm.mk, Zpz_sc01986.1.g00030.1.sm.mkhc, Zpz_sc01989.1.g00060.1.am.mk, Zpz_sc02002.1.g00020.1.am.mk, Zpz_sc02013.1.g00050.1.sm.mk, Zpz_sc02016.1.g00100.1.am.mk, Zpz_sc02016.1.g00150.1.am.mk, Zpz_sc02020.1.g00120.1.am.mkhc, Zpz_sc02021.1.g00020.1.am.mk, Zpz_sc02023.1.g00080.1.sm.mk, Zpz_sc02026.1.g00080.1.am.mk, Zpz_sc02028.1.g00030.1.am.mk, Zpz_sc02036.1.g00120.1.sm.mk, Zpz_sc02037.1.g00020.1.sm.mkhc, Zpz_sc02038.1.g00010.1.am.mk, Zpz_sc02040.1.g00080.1.sm.mk, Zpz_sc02043.1.g00060.1.am.mk, Zpz_sc02045.1.g00090.1.sm.mk, Zpz_sc02048.1.g00030.1.am.mk,
Zpz_sc02049.1.g00050.1.am.mk, Zpz_sc02050.1.g00100.1.sm.mk, Zpz_sc02066.1.g00040.1.am.mk, Zpz_sc02067.1.g00070.1.am.mk, Zpz_sc02068.1.g00110.1.am.mk, Zpz_sc02070.1.g00080.1.am.mk, Zpz_sc02072.1.g00030.1.am.mk, Zpz_sc02072.1.g00080.1.sm.mkhc, Zpz_sc02073.1.g00080.1.sm.mkhc, Zpz_sc02074.1.g00160.1.am.mk, Zpz_sc02078.1.g00050.1.sm.mk, Zpz_sc02084.1.g00030.1.sm.mkhc, Zpz_sc02084.1.g00060.1.am.mkhc, Zpz_sc02086.1.g00040.1.am.mk, Zpz_sc02095.1.g00050.1.am.mk, Zpz_sc02097.1.g00040.1.sm.mk, Zpz_sc02101.1.g00070.1.am.mk, Zpz_sc02104.1.g00060.1.am.mk, Zpz_sc02106.1.g00030.1.am.mk, Zpz_sc02108.1.g00010.1.sm.mk, Zpz_sc02108.1.g00040.1.am.mk, Zpz_sc02109.1.g00010.1.am.mk, Zpz_sc02113.1.g00140.1.am.mkhc, Zpz_sc02114.1.g00020.1.sm.mk, Zpz_sc02116.1.g00140.1.am.mkhc,
Zpz_sc02119.1.g00040.1.am.mk, Zpz_sc02119.1.g00050.1.sm.mkhc, Zpz_sc02120.1.g00040.1.am.mk, Zpz_sc02121.1.g00090.1.am.mk, Zpz_sc02130.1.g00120.1.sm.mk, Zpz_sc02132.1.g00080.1.am.mk, Zpz_sc02132.1.g00090.1.am.mk, Zpz_sc02137.1.g00070.1.am.mk, Zpz_sc02138.1.g00060.1.sm.mkhc, Zpz_sc02139.1.g00010.1.am.mk, Zpz_sc02139.1.g00030.1.am.mk, Zpz_sc02140.1.g00020.1.am.mk, Zpz_sc02148.1.g00080.1.sm.mk, Zpz_sc02151.1.g00010.1.sm.mkhc, Zpz_sc02151.1.g00030.1.sm.mkhc, Zpz_sc02154.1.g00010.1.sm.mkhc, Zpz_sc02155.1.g00110.1.am.mk, Zpz_sc02155.1.g00140.1.sm.mk, Zpz_sc02159.1.g00080.1.am.mk, Zpz_sc02159.1.g00090.1.sm.mkhc, Zpz_sc02161.1.g00010.1.am.mk, Zpz_sc02165.1.g00040.1.am.mk, Zpz_sc02166.1.g00090.1.am.mk, Zpz_sc02168.1.g00010.1.am.mk, Zpz_sc02169.1.g00050.1.am.mk,
Zpz_sc02178.1.g00040.1.sm.mk, Zpz_sc02182.1.g00060.1.sm.mk, Zpz_sc02183.1.g00060.1.am.mk, Zpz_sc02183.1.g00080.1.am.mk, Zpz_sc02188.1.g00050.1.sm.mkhc, Zpz_sc02191.1.g00030.1.sm.mk, Zpz_sc02192.1.g00020.1.am.mk, Zpz_sc02195.1.g00030.1.am.mk, Zpz_sc02195.1.g00050.1.am.mk, Zpz_sc02197.1.g00130.1.am.mkhc, Zpz_sc02198.1.g00130.1.am.mk, Zpz_sc02200.1.g00020.1.sm.mkhc, Zpz_sc02201.1.g00060.1.am.mk, Zpz_sc02201.1.g00070.1.am.mkhc, Zpz_sc02202.1.g00010.1.am.mk, Zpz_sc02202.1.g00020.1.am.mk, Zpz_sc02207.1.g00080.1.am.mk, Zpz_sc02215.1.g00050.1.am.mk, Zpz_sc02224.1.g00080.1.am.mk, Zpz_sc02230.1.g00040.1.sm.mkhc, Zpz_sc02231.1.g00050.1.am.mk, Zpz_sc02231.1.g00140.1.am.mk, Zpz_sc02232.1.g00070.1.sm.mk, Zpz_sc02234.1.g00040.1.am.mkhc, Zpz_sc02234.1.g00110.1.sm.mk,
Zpz_sc02236.1.g00020.1.am.mk, Zpz_sc02236.1.g00040.1.am.mk, Zpz_sc02241.1.g00030.1.am.mk, Zpz_sc02241.1.g00040.1.sm.mk, Zpz_sc02245.1.g00040.1.sm.mk, Zpz_sc02247.1.g00010.1.am.mk, Zpz_sc02250.1.g00120.1.am.mk, Zpz_sc02251.1.g00010.1.am.mk, Zpz_sc02255.1.g00040.1.am.mk, Zpz_sc02256.1.g00060.1.sm.mkhc, Zpz_sc02257.1.g00050.1.sm.mk, Zpz_sc02258.1.g00110.1.am.mkhc, Zpz_sc02259.1.g00020.1.sm.mkhc, Zpz_sc02259.1.g00070.1.am.mk, Zpz_sc02259.1.g00130.1.am.mk, Zpz_sc02262.1.g00020.1.sm.mkhc, Zpz_sc02268.1.g00070.1.am.mk, Zpz_sc02272.1.g00070.1.am.mk, Zpz_sc02274.1.g00010.1.am.mk, Zpz_sc02281.1.g00040.1.am.mk, Zpz_sc02282.1.g00040.1.am.mk, Zpz_sc02285.1.g00190.1.am.mk, Zpz_sc02289.1.g00010.1.am.mk, Zpz_sc02302.1.g00120.1.sm.mkhc, Zpz_sc02306.1.g00100.1.sm.mk,
Zpz_sc02310.1.g00070.1.sm.mkhc, Zpz_sc02310.1.g00080.1.am.mk, Zpz_sc02311.1.g00010.1.sm.mkhc, Zpz_sc02325.1.g00110.1.sm.mkhc, Zpz_sc02329.1.g00020.1.am.mk, Zpz_sc02335.1.g00020.1.sm.mk, Zpz_sc02335.1.g00070.1.am.mk, Zpz_sc02336.1.g00010.1.am.mk, Zpz_sc02336.1.g00080.1.am.mk, Zpz_sc02337.1.g00060.1.am.mk, Zpz_sc02341.1.g00020.1.sm.mkhc, Zpz_sc02341.1.g00050.1.sm.mkhc, Zpz_sc02345.1.g00020.1.am.mkhc, Zpz_sc02352.1.g00050.1.am.mk, Zpz_sc02352.1.g00070.1.sm.mkhc, Zpz_sc02354.1.g00030.1.sm.mk, Zpz_sc02354.1.g00050.1.es.mkhc, Zpz_sc02364.1.g00090.1.am.mk, Zpz_sc02367.1.g00070.1.am.mk, Zpz_sc02372.1.g00050.1.am.mk, Zpz_sc02374.1.g00070.1.am.mk, Zpz_sc02375.1.g00080.1.sm.mkhc, Zpz_sc02377.1.g00060.1.am.mk, Zpz_sc02378.1.g00090.1.am.mk, Zpz_sc02378.1.g00100.1.am.mk,
Zpz_sc02379.1.g00030.1.am.mkhc, Zpz_sc02379.1.g00090.1.am.mk, Zpz_sc02383.1.g00040.1.sm.mk, Zpz_sc02386.1.g00020.1.sm.mkhc, Zpz_sc02390.1.g00040.1.am.mk, Zpz_sc02390.1.g00050.1.am.mk, Zpz_sc02392.1.g00010.1.sm.mk, Zpz_sc02392.1.g00070.1.am.mk, Zpz_sc02395.1.g00070.1.sm.mkhc, Zpz_sc02398.1.g00040.1.am.mk, Zpz_sc02402.1.g00010.1.am.mk, Zpz_sc02405.1.g00050.1.sm.mkhc, Zpz_sc02409.1.g00090.1.sm.mkhc, Zpz_sc02410.1.g00010.1.am.mk, Zpz_sc02412.1.g00080.1.sm.mk, Zpz_sc02413.1.g00050.1.am.mk, Zpz_sc02413.1.g00070.1.sm.mk, Zpz_sc02416.1.g00180.1.am.mk, Zpz_sc02420.1.g00020.1.sm.mk, Zpz_sc02420.1.g00030.1.am.mk, Zpz_sc02424.1.g00030.1.am.mk, Zpz_sc02434.1.g00080.1.sm.mk, Zpz_sc02435.1.g00010.1.am.mk, Zpz_sc02435.1.g00030.1.am.mkhc, Zpz_sc02436.1.g00010.1.am.mk,
Zpz_sc02436.1.g00020.1.sm.mk, Zpz_sc02438.1.g00010.1.sm.mk, Zpz_sc02438.1.g00030.1.am.mk, Zpz_sc02442.1.g00130.1.am.mk, Zpz_sc02442.1.g00150.1.am.mk, Zpz_sc02442.1.g00160.1.am.mk, Zpz_sc02442.1.g00170.1.am.mk, Zpz_sc02445.1.g00040.1.sm.mk, Zpz_sc02446.1.g00010.1.am.mk, Zpz_sc02446.1.g00020.1.am.mk, Zpz_sc02456.1.g00070.1.am.mk, Zpz_sc02462.1.g00040.1.am.mk, Zpz_sc02463.1.g00090.1.am.mk, Zpz_sc02463.1.g00120.1.sm.mkhc, Zpz_sc02464.1.g00030.1.am.mk, Zpz_sc02464.1.g00040.1.am.mk, Zpz_sc02467.1.g00040.1.am.mk, Zpz_sc02468.1.g00070.1.am.mk, Zpz_sc02474.1.g00070.1.sm.mkhc, Zpz_sc02487.1.g00060.1.am.mk, Zpz_sc02490.1.g00010.1.am.mk, Zpz_sc02491.1.g00040.1.sm.mkhc, Zpz_sc02497.1.g00030.1.am.mk, Zpz_sc02497.1.g00040.1.am.mk, Zpz_sc02503.1.g00020.1.sm.mkhc,
Zpz_sc02505.1.g00060.1.am.mk, Zpz_sc02518.1.g00030.1.am.mk, Zpz_sc02528.1.g00080.1.sm.mkhc, Zpz_sc02530.1.g00040.1.sm.mk, Zpz_sc02531.1.g00090.1.am.mk, Zpz_sc02531.1.g00100.1.am.mk, Zpz_sc02532.1.g00020.1.am.mk, Zpz_sc02534.1.g00010.1.sm.mkhc, Zpz_sc02534.1.g00060.1.sm.mk, Zpz_sc02537.1.g00030.1.sm.mkhc, Zpz_sc02537.1.g00050.1.am.mk, Zpz_sc02537.1.g00090.1.am.mk, Zpz_sc02555.1.g00070.1.am.mk, Zpz_sc02556.1.g00110.1.am.mk, Zpz_sc02561.1.g00060.1.sm.mk, Zpz_sc02562.1.g00060.1.sm.mk, Zpz_sc02565.1.g00030.1.am.mkhc, Zpz_sc02566.1.g00010.1.am.mk, Zpz_sc02568.1.g00030.1.am.mk, Zpz_sc02572.1.g00040.1.am.mk, Zpz_sc02573.1.g00090.1.sm.mk, Zpz_sc02576.1.g00040.1.am.mk, Zpz_sc02581.1.g00040.1.am.mk, Zpz_sc02581.1.g00080.1.am.mk, Zpz_sc02581.1.g00100.1.am.mk,
Zpz_sc02584.1.g00030.1.sm.mkhc, Zpz_sc02585.1.g00020.1.am.mk, Zpz_sc02588.1.g00060.1.am.mk, Zpz_sc02592.1.g00010.1.sm.mkhc, Zpz_sc02595.1.g00030.1.am.mkhc, Zpz_sc02601.1.g00030.1.am.mk, Zpz_sc02602.1.g00010.1.am.mk, Zpz_sc02604.1.g00050.1.am.mk, Zpz_sc02606.1.g00070.1.sm.mkhc, Zpz_sc02607.1.g00010.1.am.mk, Zpz_sc02614.1.g00050.1.sm.mkhc, Zpz_sc02617.1.g00110.1.sm.mkhc, Zpz_sc02618.1.g00070.1.am.mk, Zpz_sc02624.1.g00040.1.sm.mkhc, Zpz_sc02624.1.g00050.1.am.mkhc, Zpz_sc02627.1.g00020.1.sm.mkhc, Zpz_sc02628.1.g00030.1.sm.mk, Zpz_sc02640.1.g00010.1.am.mk, Zpz_sc02646.1.g00080.1.sm.mk, Zpz_sc02648.1.g00040.1.sm.mkhc, Zpz_sc02650.1.g00030.1.sm.mkhc, Zpz_sc02653.1.g00020.1.am.mk, Zpz_sc02660.1.g00020.1.am.mk, Zpz_sc02662.1.g00040.1.am.mk, Zpz_sc02663.1.g00020.1.am.mk,
Zpz_sc02663.1.g00030.1.am.mk, Zpz_sc02663.1.g00040.1.am.mk, Zpz_sc02674.1.g00040.1.am.mk, Zpz_sc02677.1.g00010.1.am.mk, Zpz_sc02680.1.g00080.1.am.mk, Zpz_sc02692.1.g00090.1.am.mk, Zpz_sc02694.1.g00060.1.am.mk, Zpz_sc02702.1.g00030.1.am.mkhc, Zpz_sc02704.1.g00010.1.am.mk, Zpz_sc02704.1.g00060.1.sm.mk, Zpz_sc02704.1.g00070.1.am.mk, Zpz_sc02705.1.g00130.1.am.mk, Zpz_sc02715.1.g00020.1.am.mk, Zpz_sc02715.1.g00030.1.sm.mkhc, Zpz_sc02716.1.g00010.1.am.mk, Zpz_sc02719.1.g00020.1.am.mk, Zpz_sc02724.1.g00100.1.am.mk, Zpz_sc02741.1.g00020.1.sm.mk, Zpz_sc02741.1.g00050.1.am.mk, Zpz_sc02745.1.g00060.1.sm.mkhc, Zpz_sc02747.1.g00020.1.am.mk, Zpz_sc02747.1.g00080.1.sm.mkhc, Zpz_sc02750.1.g00060.1.sm.mkhc, Zpz_sc02752.1.g00070.1.am.mk, Zpz_sc02756.1.g00010.1.am.mk,
Zpz_sc02759.1.g00090.1.sm.mk, Zpz_sc02763.1.g00100.1.am.mk, Zpz_sc02764.1.g00010.1.am.mk, Zpz_sc02764.1.g00020.1.am.mk, Zpz_sc02765.1.g00030.1.sm.mkhc, Zpz_sc02765.1.g00080.1.am.mk, Zpz_sc02771.1.g00090.1.sm.mk, Zpz_sc02774.1.g00020.1.sm.mkhc, Zpz_sc02774.1.g00030.1.am.mk, Zpz_sc02777.1.g00070.1.sm.mkhc, Zpz_sc02779.1.g00100.1.sm.mk, Zpz_sc02784.1.g00060.1.am.mk, Zpz_sc02785.1.g00010.1.am.mk, Zpz_sc02785.1.g00030.1.am.mk, Zpz_sc02785.1.g00040.1.am.mk, Zpz_sc02796.1.g00120.1.sm.mk, Zpz_sc02807.1.g00010.1.am.mk, Zpz_sc02807.1.g00020.1.am.mk, Zpz_sc02812.1.g00040.1.am.mk, Zpz_sc02812.1.g00070.1.sm.mkhc, Zpz_sc02814.1.g00060.1.am.mk, Zpz_sc02816.1.g00010.1.am.mk, Zpz_sc02817.1.g00020.1.am.mkhc, Zpz_sc02818.1.g00010.1.am.mk, Zpz_sc02829.1.g00070.1.am.mkhc,
Zpz_sc02834.1.g00080.1.am.mkhc, Zpz_sc02840.1.g00050.1.am.mk, Zpz_sc02840.1.g00110.1.am.mk, Zpz_sc02842.1.g00010.1.sm.mkhc, Zpz_sc02842.1.g00120.1.sm.mk, Zpz_sc02844.1.g00040.1.sm.mk, Zpz_sc02849.1.g00010.1.sm.mk, Zpz_sc02857.1.g00040.1.sm.mk, Zpz_sc02863.1.g00110.1.am.mk, Zpz_sc02867.1.g00020.1.am.mk, Zpz_sc02869.1.g00080.1.am.mk, Zpz_sc02870.1.g00040.1.am.mk, Zpz_sc02870.1.g00060.1.sm.mk, Zpz_sc02883.1.g00060.1.am.mk, Zpz_sc02889.1.g00030.1.am.mk, Zpz_sc02896.1.g00020.1.sm.mkhc, Zpz_sc02897.1.g00010.1.am.mk, Zpz_sc02899.1.g00040.1.sm.mk, Zpz_sc02902.1.g00020.1.am.mk, Zpz_sc02902.1.g00090.1.sm.mk, Zpz_sc02911.1.g00020.1.sm.mkhc, Zpz_sc02911.1.g00100.1.am.mk, Zpz_sc02916.1.g00030.1.sm.mk, Zpz_sc02924.1.g00060.1.sm.mk, Zpz_sc02929.1.g00080.1.am.mk,
Zpz_sc02932.1.g00020.1.sm.mk, Zpz_sc02932.1.g00080.1.sm.mk, Zpz_sc02938.1.g00030.1.am.mk, Zpz_sc02941.1.g00020.1.am.mk, Zpz_sc02943.1.g00080.1.am.mk, Zpz_sc02953.1.g00110.1.am.mk, Zpz_sc02954.1.g00080.1.am.mk, Zpz_sc02955.1.g00040.1.am.mk, Zpz_sc02955.1.g00050.1.am.mk, Zpz_sc02956.1.g00040.1.am.mk, Zpz_sc02967.1.g00030.1.sm.mkhc, Zpz_sc02976.1.g00020.1.am.mk, Zpz_sc02976.1.g00090.1.am.mk, Zpz_sc02978.1.g00050.1.am.mk, Zpz_sc02979.1.g00030.1.am.mk, Zpz_sc02982.1.g00030.1.am.mk, Zpz_sc02984.1.g00010.1.es.mkhc, Zpz_sc02986.1.g00040.1.am.mk, Zpz_sc02986.1.g00050.1.sm.mkhc, Zpz_sc02996.1.g00030.1.am.mk, Zpz_sc02997.1.g00060.1.am.mk, Zpz_sc02997.1.g00070.1.sm.mkhc, Zpz_sc02998.1.g00020.1.sm.mk, Zpz_sc03000.1.g00060.1.am.mk, Zpz_sc03002.1.g00080.1.am.mk,
Zpz_sc03005.1.g00010.1.am.mk, Zpz_sc03007.1.g00110.1.am.mk, Zpz_sc03013.1.g00070.1.am.mk, Zpz_sc03014.1.g00060.1.am.mk, Zpz_sc03016.1.g00090.1.am.mk, Zpz_sc03019.1.g00080.1.sm.mk, Zpz_sc03026.1.g00020.1.am.mk, Zpz_sc03031.1.g00080.1.sm.mk, Zpz_sc03034.1.g00040.1.am.mk, Zpz_sc03035.1.g00030.1.am.mk, Zpz_sc03040.1.g00020.1.sm.mkhc, Zpz_sc03050.1.g00100.1.am.mk, Zpz_sc03061.1.g00070.1.sm.mk, Zpz_sc03067.1.g00020.1.sm.mkhc, Zpz_sc03067.1.g00110.1.am.mk, Zpz_sc03069.1.g00030.1.sm.mk, Zpz_sc03069.1.g00080.1.am.mk, Zpz_sc03071.1.g00050.1.am.mk, Zpz_sc03071.1.g00060.1.am.mk, Zpz_sc03071.1.g00090.1.am.mk, Zpz_sc03074.1.g00070.1.sm.mkhc, Zpz_sc03074.1.g00100.1.sm.mk, Zpz_sc03077.1.g00040.1.sm.mk, Zpz_sc03084.1.g00040.1.sm.mkhc, Zpz_sc03088.1.g00030.1.am.mk,
Zpz_sc03095.1.g00020.1.am.mk, Zpz_sc03097.1.g00060.1.am.mk, Zpz_sc03104.1.g00030.1.am.mk, Zpz_sc03109.1.g00030.1.sm.mk, Zpz_sc03111.1.g00060.1.am.mk, Zpz_sc03114.1.g00010.1.am.mk, Zpz_sc03118.1.g00020.1.sm.mkhc, Zpz_sc03123.1.g00040.1.sm.mk, Zpz_sc03124.1.g00020.1.am.mk, Zpz_sc03141.1.g00070.1.es.mkhc, Zpz_sc03143.1.g00030.1.am.mk, Zpz_sc03146.1.g00010.1.am.mk, Zpz_sc03152.1.g00010.1.am.mk, Zpz_sc03154.1.g00040.1.sm.mkhc, Zpz_sc03163.1.g00060.1.am.mk, Zpz_sc03164.1.g00040.1.am.mk, Zpz_sc03167.1.g00010.1.am.mk, Zpz_sc03170.1.g00060.1.am.mk, Zpz_sc03174.1.g00050.1.sm.mk, Zpz_sc03178.1.g00040.1.am.mk, Zpz_sc03187.1.g00030.1.am.mk, Zpz_sc03188.1.g00030.1.am.mkhc, Zpz_sc03188.1.g00060.1.sm.mk, Zpz_sc03190.1.g00010.1.am.mk, Zpz_sc03194.1.g00010.1.am.mk,
Zpz_sc03201.1.g00030.1.am.mk, Zpz_sc03205.1.g00040.1.am.mk, Zpz_sc03208.1.g00040.1.am.mk, Zpz_sc03212.1.g00020.1.es.mkhc, Zpz_sc03217.1.g00050.1.sm.mk, Zpz_sc03223.1.g00010.1.am.mk, Zpz_sc03232.1.g00010.1.sm.mkhc, Zpz_sc03237.1.g00020.1.am.mk, Zpz_sc03240.1.g00020.1.sm.mkhc, Zpz_sc03241.1.g00040.1.sm.mk, Zpz_sc03241.1.g00060.1.sm.mkhc, Zpz_sc03241.1.g00070.1.sm.mkhc, Zpz_sc03253.1.g00020.1.am.mk, Zpz_sc03253.1.g00040.1.sm.mk, Zpz_sc03258.1.g00020.1.sm.mkhc, Zpz_sc03259.1.g00020.1.sm.mkhc, Zpz_sc03260.1.g00010.1.sm.mkhc, Zpz_sc03263.1.g00050.1.am.mk, Zpz_sc03265.1.g00010.1.am.mk, Zpz_sc03265.1.g00040.1.am.mk, Zpz_sc03266.1.g00120.1.am.mk, Zpz_sc03271.1.g00040.1.am.mk, Zpz_sc03272.1.g00040.1.sm.mk, Zpz_sc03273.1.g00050.1.sm.mkhc, Zpz_sc03291.1.g00020.1.am.mk,
Zpz_sc03291.1.g00030.1.am.mk, Zpz_sc03291.1.g00050.1.am.mk, Zpz_sc03293.1.g00030.1.am.mk, Zpz_sc03295.1.g00010.1.sm.mk, Zpz_sc03295.1.g00020.1.am.mkhc, Zpz_sc03300.1.g00010.1.sm.mk, Zpz_sc03301.1.g00010.1.am.mk, Zpz_sc03303.1.g00060.1.am.mk, Zpz_sc03307.1.g00070.1.am.mk, Zpz_sc03310.1.g00020.1.sm.mkhc, Zpz_sc03311.1.g00010.1.am.mk, Zpz_sc03313.1.g00040.1.sm.mkhc, Zpz_sc03321.1.g00050.1.sm.mk, Zpz_sc03323.1.g00030.1.sm.mk, Zpz_sc03340.1.g00010.1.am.mk, Zpz_sc03348.1.g00040.1.am.mk, Zpz_sc03353.1.g00040.1.sm.mkhc, Zpz_sc03355.1.g00050.1.am.mk, Zpz_sc03357.1.g00020.1.am.mk, Zpz_sc03357.1.g00050.1.am.mk, Zpz_sc03360.1.g00070.1.sm.mk, Zpz_sc03369.1.g00020.1.am.mk, Zpz_sc03373.1.g00010.1.am.mk, Zpz_sc03377.1.g00070.1.am.mk, Zpz_sc03387.1.g00040.1.am.mk,
Zpz_sc03389.1.g00070.1.sm.mk, Zpz_sc03396.1.g00030.1.am.mk, Zpz_sc03413.1.g00030.1.sm.mk, Zpz_sc03414.1.g00070.1.am.mk, Zpz_sc03418.1.g00040.1.sm.mk, Zpz_sc03444.1.g00030.1.sm.mkhc, Zpz_sc03447.1.g00010.1.am.mk, Zpz_sc03448.1.g00050.1.sm.mk, Zpz_sc03454.1.g00010.1.sm.mkhc, Zpz_sc03454.1.g00040.1.am.mk, Zpz_sc03455.1.g00010.1.am.mk, Zpz_sc03475.1.g00020.1.sm.mkhc, Zpz_sc03477.1.g00030.1.am.mkhc, Zpz_sc03478.1.g00050.1.am.mk, Zpz_sc03480.1.g00030.1.sm.mk, Zpz_sc03483.1.g00010.1.am.mk, Zpz_sc03484.1.g00010.1.am.mk, Zpz_sc03488.1.g00040.1.am.mk, Zpz_sc03493.1.g00010.1.am.mk, Zpz_sc03505.1.g00050.1.sm.mkhc, Zpz_sc03523.1.g00090.1.sm.mk, Zpz_sc03526.1.g00010.1.sm.mkhc, Zpz_sc03530.1.g00070.1.am.mk, Zpz_sc03538.1.g00020.1.sm.mk, Zpz_sc03554.1.g00040.1.sm.mk,
Zpz_sc03556.1.g00040.1.am.mkhc, Zpz_sc03566.1.g00010.1.sm.mkhc, Zpz_sc03566.1.g00020.1.am.mk, Zpz_sc03582.1.g00070.1.sm.mk, Zpz_sc03591.1.g00040.1.am.mk, Zpz_sc03591.1.g00050.1.am.mk, Zpz_sc03593.1.g00010.1.am.mk, Zpz_sc03594.1.g00020.1.sm.mkhc, Zpz_sc03594.1.g00080.1.am.mk, Zpz_sc03597.1.g00040.1.sm.mk, Zpz_sc03601.1.g00070.1.sm.mkhc, Zpz_sc03610.1.g00090.1.sm.mk, Zpz_sc03616.1.g00040.1.sm.mk, Zpz_sc03621.1.g00020.1.sm.mk, Zpz_sc03621.1.g00030.1.sm.mk, Zpz_sc03623.1.g00010.1.am.mk, Zpz_sc03623.1.g00020.1.am.mk, Zpz_sc03624.1.g00030.1.sm.mkhc, Zpz_sc03633.1.g00020.1.am.mk, Zpz_sc03642.1.g00030.1.am.mk, Zpz_sc03645.1.g00030.1.am.mk, Zpz_sc03650.1.g00040.1.am.mk, Zpz_sc03651.1.g00040.1.sm.mk, Zpz_sc03674.1.g00020.1.am.mk, Zpz_sc03691.1.g00030.1.sm.mk,
Zpz_sc03693.1.g00020.1.am.mk, Zpz_sc03693.1.g00030.1.am.mk, Zpz_sc03705.1.g00010.1.sm.mk, Zpz_sc03706.1.g00010.1.am.mkhc, Zpz_sc03711.1.g00030.1.sm.mkhc, Zpz_sc03719.1.g00050.1.sm.mk, Zpz_sc03723.1.g00020.1.am.mk, Zpz_sc03724.1.g00030.1.am.mk, Zpz_sc03726.1.g00010.1.am.mk, Zpz_sc03726.1.g00020.1.am.mk, Zpz_sc03730.1.g00060.1.am.mk, Zpz_sc03742.1.g00020.1.sm.mkhc, Zpz_sc03769.1.g00010.1.am.mkhc, Zpz_sc03780.1.g00030.1.am.mk, Zpz_sc03781.1.g00070.1.am.mk, Zpz_sc03811.1.g00060.1.am.mk, Zpz_sc03813.1.g00030.1.am.mk, Zpz_sc03816.1.g00030.1.am.mk, Zpz_sc03819.1.g00060.1.am.mk, Zpz_sc03820.1.g00010.1.am.mk, Zpz_sc03831.1.g00020.1.am.mk, Zpz_sc03865.1.g00040.1.am.mk, Zpz_sc03871.1.g00010.1.am.mk, Zpz_sc03874.1.g00030.1.sm.mkhc, Zpz_sc03881.1.g00020.1.am.mkhc,
Zpz_sc03884.1.g00010.1.sm.mkhc, Zpz_sc03884.1.g00020.1.am.mkhc, Zpz_sc03892.1.g00020.1.sm.mkhc, Zpz_sc03893.1.g00020.1.sm.mk, Zpz_sc03899.1.g00030.1.am.mk, Zpz_sc03907.1.g00020.1.am.mk, Zpz_sc03914.1.g00020.1.am.mk, Zpz_sc03925.1.g00030.1.am.mkhc, Zpz_sc03934.1.g00030.1.am.mk, Zpz_sc03936.1.g00010.1.am.mk, Zpz_sc03940.1.g00020.1.sm.mk, Zpz_sc03958.1.g00030.1.am.mk, Zpz_sc03968.1.g00040.1.am.mk, Zpz_sc03968.1.g00060.1.sm.mk, Zpz_sc03969.1.g00020.1.am.mk, Zpz_sc03973.1.g00020.1.sm.mk, Zpz_sc03977.1.g00030.1.am.mkhc, Zpz_sc03984.1.g00010.1.am.mkhc, Zpz_sc03995.1.g00060.1.sm.mk, Zpz_sc04020.1.g00040.1.am.mk, Zpz_sc04024.1.g00020.1.am.mk, Zpz_sc04031.1.g00010.1.am.mk, Zpz_sc04032.1.g00040.1.sm.mkhc, Zpz_sc04040.1.g00020.1.am.mk, Zpz_sc04042.1.g00020.1.sm.mk,
Zpz_sc04044.1.g00030.1.es.mkhc, Zpz_sc04046.1.g00070.1.am.mk, Zpz_sc04057.1.g00010.1.am.mk, Zpz_sc04059.1.g00040.1.am.mk, Zpz_sc04069.1.g00050.1.sm.mkhc, Zpz_sc04105.1.g00010.1.am.mk, Zpz_sc04107.1.g00030.1.am.mk, Zpz_sc04108.1.g00020.1.sm.mk, Zpz_sc04109.1.g00010.1.am.mk, Zpz_sc04119.1.g00030.1.am.mkhc, Zpz_sc04127.1.g00020.1.sm.mk, Zpz_sc04127.1.g00040.1.am.mk, Zpz_sc04127.1.g00070.1.am.mk, Zpz_sc04140.1.g00030.1.sm.mkhc, Zpz_sc04161.1.g00020.1.sm.mkhc, Zpz_sc04179.1.g00010.1.am.mk, Zpz_sc04185.1.g00030.1.am.mk, Zpz_sc04189.1.g00020.1.sm.mkhc, Zpz_sc04189.1.g00040.1.am.mk, Zpz_sc04201.1.g00030.1.am.mk, Zpz_sc04208.1.g00020.1.am.mk, Zpz_sc04226.1.g00020.1.am.mk, Zpz_sc04227.1.g00010.1.am.mk, Zpz_sc04253.1.g00010.1.am.mk, Zpz_sc04260.1.g00010.1.sm.mk,
Zpz_sc04280.1.g00060.1.am.mk, Zpz_sc04280.1.g00070.1.sm.mk, Zpz_sc04295.1.g00030.1.am.mk, Zpz_sc04310.1.g00040.1.am.mk, Zpz_sc04317.1.g00030.1.am.mk, Zpz_sc04318.1.g00010.1.sm.mk, Zpz_sc04318.1.g00020.1.am.mk, Zpz_sc04348.1.g00020.1.am.mk, Zpz_sc04352.1.g00010.1.sm.mkhc, Zpz_sc04353.1.g00020.1.am.mk, Zpz_sc04362.1.g00020.1.am.mkhc, Zpz_sc04369.1.g00020.1.am.mk, Zpz_sc04376.1.g00010.1.sm.mkhc, Zpz_sc04384.1.g00050.1.am.mk, Zpz_sc04390.1.g00020.1.am.mk, Zpz_sc04390.1.g00030.1.am.mk, Zpz_sc04391.1.g00010.1.am.mk, Zpz_sc04417.1.g00020.1.am.mk, Zpz_sc04437.1.g00010.1.am.mk, Zpz_sc04441.1.g00020.1.am.mkhc, Zpz_sc04462.1.g00020.1.am.mk, Zpz_sc04469.1.g00040.1.sm.mk, Zpz_sc04477.1.g00010.1.am.mk, Zpz_sc04480.1.g00020.1.am.mk, Zpz_sc04482.1.g00030.1.sm.mk,
Zpz_sc04493.1.g00010.1.am.mk, Zpz_sc04509.1.g00010.1.am.mk, Zpz_sc04513.1.g00030.1.am.mk, Zpz_sc04526.1.g00020.1.am.mk, Zpz_sc04529.1.g00020.1.am.mk, Zpz_sc04538.1.g00010.1.am.mk, Zpz_sc04540.1.g00010.1.am.mkhc, Zpz_sc04541.1.g00010.1.am.mk, Zpz_sc04544.1.g00010.1.am.mk, Zpz_sc04544.1.g00020.1.am.mk, Zpz_sc04583.1.g00010.1.am.mk, Zpz_sc04586.1.g00030.1.am.mkhc, Zpz_sc04598.1.g00010.1.am.mk, Zpz_sc04609.1.g00020.1.am.mk, Zpz_sc04618.1.g00010.1.am.mk, Zpz_sc04632.1.g00040.1.sm.mkhc, Zpz_sc04636.1.g00010.1.am.mk, Zpz_sc04640.1.g00010.1.am.mk, Zpz_sc04650.1.g00010.1.am.mk, Zpz_sc04655.1.g00030.1.am.mk, Zpz_sc04667.1.g00020.1.am.mk, Zpz_sc04670.1.g00040.1.am.mk, Zpz_sc04670.1.g00050.1.am.mk, Zpz_sc04684.1.g00010.1.am.mk, Zpz_sc04689.1.g00020.1.am.mk,
Zpz_sc04690.1.g00020.1.am.mk, Zpz_sc04694.1.g00010.1.am.mk, Zpz_sc04701.1.g00050.1.am.mk, Zpz_sc04710.1.g00010.1.am.mk, Zpz_sc04749.1.g00040.1.am.mk, Zpz_sc04751.1.g00010.1.sm.mk, Zpz_sc04762.1.g00010.1.sm.mk, Zpz_sc04772.1.g00030.1.am.mk, Zpz_sc04828.1.g00010.1.am.mk, Zpz_sc04832.1.g00030.1.am.mk, Zpz_sc04854.1.g00030.1.am.mk, Zpz_sc04865.1.g00010.1.am.mkhc, Zpz_sc04870.1.g00010.1.am.mk, Zpz_sc04906.1.g00020.1.am.mk, Zpz_sc04930.1.g00010.1.sm.mk, Zpz_sc04940.1.g00020.1.am.mk, Zpz_sc04945.1.g00020.1.am.mk, Zpz_sc04946.1.g00030.1.am.mk, Zpz_sc04952.1.g00020.1.am.mk, Zpz_sc04953.1.g00010.1.am.mk, Zpz_sc04958.1.g00020.1.am.mk, Zpz_sc04989.1.g00050.1.sm.mk, Zpz_sc05007.1.g00030.1.am.mk, Zpz_sc05015.1.g00020.1.am.mk, Zpz_sc05019.1.g00020.1.sm.mkhc,
Zpz_sc05028.1.g00050.1.am.mk, Zpz_sc05035.1.g00010.1.am.mk, Zpz_sc05050.1.g00010.1.am.mk, Zpz_sc05050.1.g00020.1.am.mk, Zpz_sc05061.1.g00010.1.am.mk, Zpz_sc05076.1.g00010.1.am.mk, Zpz_sc05076.1.g00040.1.am.mk, Zpz_sc05081.1.g00040.1.am.mk, Zpz_sc05082.1.g00020.1.am.mk, Zpz_sc05088.1.g00010.1.sm.mk, Zpz_sc05091.1.g00010.1.am.mk, Zpz_sc05100.1.g00010.1.am.mk, Zpz_sc05107.1.g00020.1.am.mk, Zpz_sc05131.1.g00040.1.am.mk, Zpz_sc05140.1.g00020.1.am.mk, Zpz_sc05163.1.g00020.1.am.mkhc, Zpz_sc05169.1.g00020.1.am.mk, Zpz_sc05183.1.g00010.1.am.mk, Zpz_sc05207.1.g00020.1.am.mk, Zpz_sc05210.1.g00030.1.am.mk, Zpz_sc05221.1.g00010.1.am.mk, Zpz_sc05228.1.g00030.1.sm.mk, Zpz_sc05234.1.g00030.1.am.mk, Zpz_sc05258.1.g00010.1.am.mk, Zpz_sc05260.1.g00020.1.am.mk,
Zpz_sc05274.1.g00010.1.am.mkhc, Zpz_sc05304.1.g00040.1.am.mk, Zpz_sc05312.1.g00010.1.am.mk, Zpz_sc05314.1.g00010.1.am.mk, Zpz_sc05326.1.g00020.1.am.mk, Zpz_sc05386.1.g00010.1.sm.mk, Zpz_sc05395.1.g00010.1.am.mk, Zpz_sc05400.1.g00010.1.am.mk, Zpz_sc05451.1.g00010.1.am.mk, Zpz_sc05463.1.g00010.1.am.mk, Zpz_sc05465.1.g00010.1.am.mk, Zpz_sc05480.1.g00010.1.sm.mk, Zpz_sc05481.1.g00020.1.sm.mk, Zpz_sc05491.1.g00020.1.am.mk, Zpz_sc05534.1.g00010.1.am.mk, Zpz_sc05575.1.g00010.1.am.mkhc, Zpz_sc05593.1.g00020.1.es.mkhc, Zpz_sc05609.1.g00010.1.am.mkhc, Zpz_sc05632.1.g00010.1.sm.mkhc, Zpz_sc05676.1.g00010.1.am.mk, Zpz_sc05704.1.g00010.1.am.mkhc, Zpz_sc05713.1.g00010.1.am.mk, Zpz_sc05749.1.g00010.1.am.mk, Zpz_sc05766.1.g00010.1.am.mk, Zpz_sc05779.1.g00010.1.am.mk,
Zpz_sc05783.1.g00020.1.am.mk, Zpz_sc05808.1.g00020.1.am.mk, Zpz_sc05813.1.g00030.1.am.mk, Zpz_sc05822.1.g00010.1.am.mk, Zpz_sc05844.1.g00010.1.am.mk, Zpz_sc05852.1.g00010.1.am.mk, Zpz_sc05864.1.g00020.1.am.mk, Zpz_sc05906.1.g00010.1.am.mk, Zpz_sc05910.1.g00010.1.am.mk, Zpz_sc05912.1.g00010.1.am.mk, Zpz_sc05939.1.g00010.1.am.mkhc, Zpz_sc05949.1.g00010.1.am.mk, Zpz_sc05967.1.g00010.1.am.mk, Zpz_sc05974.1.g00010.1.am.mk, Zpz_sc05982.1.g00010.1.am.mk, Zpz_sc05989.1.g00010.1.am.mk, Zpz_sc06024.1.g00010.1.am.mk, Zpz_sc06032.1.g00010.1.am.mk, Zpz_sc06053.1.g00010.1.am.mk, Zpz_sc06064.1.g00010.1.am.mk, Zpz_sc06082.1.g00020.1.am.mk, Zpz_sc06102.1.g00010.1.am.mkhc, Zpz_sc06152.1.g00010.1.sm.mk, Zpz_sc06154.1.g00020.1.am.mk, Zpz_sc06161.1.g00010.1.sm.mk,
Zpz_sc06175.1.g00010.1.sm.mk, Zpz_sc06224.1.g00020.1.sm.mk, Zpz_sc06235.1.g00020.1.sm.mkhc, Zpz_sc06280.1.g00020.1.am.mk, Zpz_sc06296.1.g00010.1.sm.mkhc, Zpz_sc06336.1.g00010.1.am.mk, Zpz_sc06378.1.g00030.1.am.mk, Zpz_sc06393.1.g00010.1.sm.mk, Zpz_sc06445.1.g00010.1.am.mk, Zpz_sc06466.1.g00010.1.am.mk, Zpz_sc06480.1.g00010.1.am.mk, Zpz_sc06481.1.g00010.1.am.mkhc, Zpz_sc06525.1.g00010.1.am.mk, Zpz_sc06561.1.g00020.1.am.mk, Zpz_sc06573.1.g00030.1.am.mk, Zpz_sc06588.1.g00010.1.am.mk, Zpz_sc06594.1.g00010.1.am.mk, Zpz_sc06613.1.g00010.1.am.mk, Zpz_sc06616.1.g00020.1.sm.mk, Zpz_sc06675.1.g00010.1.am.mk, Zpz_sc06731.1.g00010.1.sm.mk, Zpz_sc06748.1.g00010.1.am.mk, Zpz_sc06787.1.g00010.1.am.mk, Zpz_sc06900.1.g00010.1.am.mk, Zpz_sc06921.1.g00010.1.am.mk,
Zpz_sc06921.1.g00020.1.am.mk, Zpz_sc06922.1.g00010.1.sm.mk, Zpz_sc06937.1.g00010.1.am.mk, Zpz_sc07019.1.g00010.1.sm.mk, Zpz_sc07030.1.g00010.1.am.mk, Zpz_sc07036.1.g00010.1.am.mk, Zpz_sc07113.1.g00010.1.am.mk, Zpz_sc07210.1.g00010.1.am.mk, Zpz_sc07351.1.g00010.1.sm.mk, Zpz_sc07406.1.g00010.1.am.mk, Zpz_sc07438.1.g00010.1.am.mk, Zpz_sc07600.1.g00010.1.sm.mk, Zpz_sc07941.1.g00010.1.sm.mk, Zpz_sc08073.1.g00010.1.sm.mk, Zpz_sc08092.1.g00010.1.am.mk, Zpz_sc08398.1.g00010.1.am.mk, Zpz_sc08545.1.g00010.1.am.mk, Zpz_sc08835.1.g00010.1.am.mk, Zpz_sc09012.1.g00010.1.am.mk, Zpz_sc09597.1.g00010.1.am.mk, Zpz_sc09685.1.g00010.1.sm.mk, Zpz_sc09933.1.g00010.1.am.mk, Zpz_sc10592.1.g00010.1.am.mk, Zpz_sc10599.1.g00010.1.am.mk

Regulon: Zpz_sc02344.1.g00110.1.am.mk targets
